Organism: Metschnikowia bicuspidata. Proteins placed by automatic annotation (unreviewed entries).

Sub-pathway: L-homocysteine from S-adenosyl-L-homocysteine
Step 1 of 1: adenosylhomocysteinase (EC 3.13.2.1). Genes: METBISCDRAFT_23932 (A0A4P9ZAF6)
  S-adenosyl-L-homocysteine + H2O = L-homocysteine + adenosine [RHEA:21708]

Pathway: L-homocysteine biosynthesis (amino-acid biosynthesis) in Metschnikowia bicuspidata.
